Organism: Treponema phagedenis. Proteins placed by automatic annotation (unreviewed entries).

Member: gamma-glutamyltransferase (EC 2.3.2.2); glutathione gamma-glutamate hydrolase (EC 3.4.19.13). Genes: ggt (TPHV1_10041, A0A0B7GPJ9)
  an N-terminal (5-L-glutamyl)-[peptide] + an alpha-amino acid = 5-L-glutamyl amino acid + an N-terminal L-alpha-aminoacyl-[peptide] [RHEA:23904]
  an S-substituted glutathione + H2O = an S-substituted L-cysteinylglycine + L-glutamate [RHEA:59468]
  glutathione + H2O = L-cysteinylglycine + L-glutamate [RHEA:28807]

Pathway: glutathione metabolism (sulfur metabolism) in Treponema phagedenis.
